Organism: Oryzisolibacter propanilivorax. Proteins placed by automatic annotation (unreviewed entries).

Sub-pathway: menaquinol from 1,4-dihydroxy-2-naphthoate
Step 2 of 2: demethylmenaquinone methyltransferase (EC 2.1.1.163); 2-methoxy-6-polyprenyl-1,4-benzoquinol methylase (EC 2.1.1.201). Genes: ubiE (SAMN05428957_103192, A0A1G9RE66)
  a 2-demethylmenaquinol + S-adenosyl-L-methionine = a menaquinol + S-adenosyl-L-homocysteine + H(+) [RHEA:42640]
  a 2-methoxy-6-(all-trans-polyprenyl)benzene-1,4-diol + S-adenosyl-L-methionine = a 5-methoxy-2-methyl-3-(all-trans-polyprenyl)benzene-1,4-diol + S-adenosyl-L-homocysteine + H(+) [RHEA:28286]

Not placed at a step:
Other members. Genes: SAMN05428957_106210 (A0A1G9TMH8)

Pathway: menaquinone biosynthesis (quinol/quinone metabolism) in Oryzisolibacter propanilivorax.
